Organism: Lactuca sativa
Source: MapMan bin assignment (PLAZA 5.0)

Genes assigned to this bin (3):
- Lsat_1_v5_gn_8_58621
- Lsat_1_v5_gn_7_45281
- Lsat_1_v5_gn_5_30800

MapMan bin: Photosynthesis > calvin cycle > ribulose-1,5-bisphosphat carboxylase/oxygenase (RuBisCo) activity > RuBisCo assembly > assembly factor (BSD2)
Identifier: 1.2.1.2.7
Parent bin: Photosynthesis > calvin cycle > ribulose-1,5-bisphosphat carboxylase/oxygenase (RuBisCo) activity > RuBisCo assembly
